5-phospho-alpha-D-ribose 1-diphosphate biosynthesis in Desulfobacula toluolica Tol2

Class: Metabolic intermediate biosynthesis. Proteins placed by automatic annotation (unreviewed entries).

Sub-pathway: 5-phospho-alpha-D-ribose 1-diphosphate from D-ribose 5-phosphate (route I)
Step 1 of 1: ribose-phosphate diphosphokinase (EC 2.7.6.1). Genes: prs (TOL2_C11940, K0NKU4)
  D-ribose 5-phosphate + ATP = 5-phospho-alpha-D-ribose 1-diphosphate + AMP + H(+) [RHEA:15609]
